Biosynthesis of E-series 18(S)-resolvins

Organism: Mus musculus
Source: Reactome R-MMU-9018896; GO: long-chain fatty acid biosynthetic process (GO:0042759)

Inferred computationally, by protein orthology, from the curated human pathway; names of forms and residue numbers follow that pathway's proteins.

PMID: 28900017, 21766791, 28573063, 16112645, 28694914

Part of: Biosynthesis of EPA-derived SPMs

Steps in order:

1. GPX4-2 reduces 18(S)-HpEPE to 18(S)-HEPE
18(S)-HpEPE + 2 GSH => H2O + GSSG + 18(S)-HEPE
Takes place in: cytosol
Enzyme or catalyst: GPX4-2, phospholipid-hydroperoxide glutathione peroxidase activity (EC 1.11.1.12)
Where:
  18(S)-HpEPE = (18S)-hydroperoxyicosapentaenoic acid
  GSH = glutathionate(1-)
  GSSG = glutathione disulfide(2-)
PMID: 8605014, 23201771, 24170573
Follows, from another pathway: Ac-PTGS2 dimer oxidises EPA to 18(R)-HpEPE or 18(S)-HpEPE (in Biosynthesis of EPA-derived SPMs)
Followed by: step 2, step 6

2. ALOX5 oxidises 18(S)-HEPE to 5(S)-Hp-18(S)-HEPE
O2 + 18(S)-HEPE => 5(S)-Hp-18(S)-HEPE
Takes place in: cytosol
Enzyme or catalyst: ALOX5(1-674), oxidoreductase activity, acting on single donors with incorporation of molecular oxygen (EC 1.13)
Where:
  5(S)-Hp-18(S)-HEPE = (5S)-hydroperoxy-(18S)-hydroxy-(6E,8Z,11Z,14Z,16E)-icosapentaenoate
PMID: 17114001, 22450811
Followed by: step 3

3. ALOX5 oxidises 5(S)-Hp-18(S)-HEPE to 5S,6S-epoxy-18(S)-HEPE
5(S)-Hp-18(S)-HEPE + O2 => 5(S)6-epoxy-18S-HEPE
Takes place in: cytosol
Enzyme or catalyst: ALOX5(1-674), oxidoreductase activity, acting on single donors with incorporation of molecular oxygen (EC 1.13)
PMID: 17114001, 22450811
Followed by: step 4

4. LTA4H:Zn2+ hydrolyses 5S,6S-epoxy-18(S)-HEPE to 18(S)-RvE1
H2O + 5(S)6-epoxy-18S-HEPE => 18(S)-RvE1
Takes place in: cytosol
Enzyme or catalyst: LTA4H:Zn2+, epoxide hydrolase activity (EC 3.3.2.10)
Where:
  18(S)-RvE1 = (18S)-resolvin E1(1-)
  LTA4H:Zn2+ = complex of Zn2+, LTA4H
PMID: 2995393, 21206090, 18437155
Followed by: step 5

5. HPGD dimer oxidises 18(S)-RvE1 to 18-oxo-RvE1
18(S)-RvE1 + NAD => 18-oxo-RvE1 + NADH
Takes place in: cytosol
Enzyme or catalyst: HPGD dimer, 15-hydroxyprostaglandin dehydrogenase (NAD+) activity (EC 1.1.1.141)
Where:
  18-oxo-RvE1 = 18-oxoresolvin E1(1-)
  HPGD dimer = complex of 2 HPGD
PMID: 16757471, 18292578

6. ALOX15 oxidises 18(S)-HEPE to 18(S)-RvE3
O2 + 18(S)-HEPE => RvE3
Takes place in: cytosol
Enzyme or catalyst: ALOX15, arachidonate 15-lipoxygenase activity (EC 1.13.11.33)
Where:
  RvE3 = resolvin E3
PMID: 23293324, 22275352

Members (5): Alox15, Alox5, Gpx4, Hpgd, Lta4h